DNA replication in Candidatus Photodesmus blepharonis

Class: Genetic information processing. Proteins placed by automatic annotation (unreviewed entries).

Member: ribonucleoside-diphosphate reductase (EC 1.17.4.1). Genes: nrdA (CF67_04085, A0A084CMR3)
  a 2'-deoxyribonucleoside 5'-diphosphate + [thioredoxin]-disulfide + H2O = a ribonucleoside 5'-diphosphate + [thioredoxin]-dithiol [RHEA:23252]
Other members. Genes: nrdB (CF67_04086, A0A084CMR4)
